RNA biosynthesis > transcriptional regulation > B3  transcription factor superfamily > transcription factor (LAV-ABI3)
Allium sativum, MapMan bin assignment (PLAZA 5.0)

Identifier: 15.5.5.5
Parent bin: RNA biosynthesis > transcriptional regulation > B3  transcription factor superfamily

Genes assigned to this bin (4):
- Asa7G00673
- Asa7G02698
- Asa7G07411
- Asa7G07414
